23S rRNA modification in Petrocella atlantisensis

Genome GCF_900538275.1 (Clostridia); 7 of 12 orthologous groups present.

- RlmH, 23S rRNA pseudoU1915 N3-methylase RlmH (COG1576; EC 2.1.1.177): PATL70BA_RS09465 (WP_125137129.1, 159 aa)
  pseudouridine(1915) in 23S rRNA + S-adenosyl-L-methionine = N(3)-methylpseudouridine(1915) in 23S rRNA + S-adenosyl-L-homocysteine + H(+)
- RlmL, 23S rRNA G2445 N2-methylase RlmL (COG0116; EC 2.1.1.173): PATL70BA_RS07130 (WP_125136727.1, 385 aa)
  guanosine(2445) in 23S rRNA + S-adenosyl-L-methionine = N(2)-methylguanosine(2445) in 23S rRNA + S-adenosyl-L-homocysteine + H(+)
- RlmN, 23S rRNA A2503 and tRNA A37 adenine C2-methylase RlmN (COG0820; EC 2.1.1.192): PATL70BA_RS00155 (WP_125135462.1, 348 aa)
  (1) adenosine(2503) in 23S rRNA + 2 reduced [2Fe-2S]-[ferredoxin] + 2 S-adenosyl-L-methionine = 2-methyladenosine(2503) in 23S rRNA + 5'-deoxyadenosine + L-methionine + 2 oxidized [2Fe-2S]-[ferredoxin] + S-adenosyl-L-homocysteine. (2) adenosine(37) in tRNA + 2 reduced [2Fe-2S]-[ferredoxin] + 2 S-adenosyl-L-methionine = 2-methyladenosine(37) in tRNA + 5'-deoxyadenosine + L-methionine + 2 oxidized [2Fe-2S]-[ferredoxin] + S-adenosyl-L-homocysteine
- RlhA, 23S rRNA C2501 and tRNA U34 5'-hydroxylation protein RlhA/YrrN/YrrO (COG0826): PATL70BA_RS00975 (WP_125135616.1, 777 aa), PATL70BA_RS16065 (WP_125138338.1, 413 aa)
- RluA, 23S rRNA- or tRNA-specific pseudouridine synthase RluA (COG0564; EC 5.4.99.28;EC 5.4.99.29): PATL70BA_RS00460 (WP_125135519.1, 317 aa), PATL70BA_RS00690 (WP_125135563.1, 307 aa), PATL70BA_RS14680 (WP_125138082.1, 224 aa)
  uridine(32) in tRNA = pseudouridine(32) in tRNA; uridine(746) in 23S rRNA = pseudouridine(746) in 23S rRNA
- MrnC, 23S rRNA maturation mini-RNase III (COG1939; EC 3.1.26.-): PATL70BA_RS04470 (WP_243115965.1, 162 aa)
- YhaM, 23S rRNA maturation 3'-5' exoribonuclease YhaM (COG3481): PATL70BA_RS11110 (WP_125137421.1, 313 aa)
Not found in this genome: RlmE (COG0293), RlmF (COG3129), RlmJ (COG2961), RlmK (COG1092), RlmM (COG2933)
